Organism: Belliella baltica DSM 15883, genome GCF_000265405.1 (Bacteroidota); 2 of 24 orthologous groups of one pathway present.

- CysG, Uroporphyrinogen-III C-methyltransferase (COG0007; EC 2.1.1.107): BELBA_RS03415 (WP_014771356.1, 259 aa)
- PduO, Cob(II)alamin adenosyltransferase (COG2096; EC 2.5.1.17): BELBA_RS11880 (WP_014772940.1, 182 aa)
Not found in this genome: CobF (COG2243), CobJ (COG1010), CobM (COG2875), CobK (COG2099), CobL (COG2241), CobL (COG2242), CobH (COG2082), CobB (COG1797), CobN (COG1429), CobT2 (COG4547), BtuR (COG2109), CobQ (COG1492), CbiB (COG1270), CobY (COG2266), CobU (COG2087), CobS (COG0368), CbiK (COG4822), SirB (COG2138), CbiG (COG2073), CbiD (COG1903), CobT (COG2038), CbiZ (COG1865)

Pathway or system: Cobalamine/B12 biosynthesis.
